A KEGG organism pathway
Organism: Talaromyces marneffei (Eukaryotes > Fungi > Ascomycetes > Eurotiomycetes)
Projected from a reference pathway through KEGG orthologs, so not all of it need apply to this organism.

Reaction sequence 1:
Step 1: L-Leucine <=> 4-Methyl-2-oxopentanoate. L-Leucine + 2-Oxoglutarate <=> 4-Methyl-2-oxopentanoate + L-Glutamate (R01090, EC 2.6.1.42). Catalysed by branched-chain amino acid aminotransferase: EYB26_001202, EYB26_004070, EYB26_005028, EYB26_009381.
Step 2: 4-Methyl-2-oxopentanoate + Enzyme N6-(lipoyl)lysine => [Dihydrolipoyllysine-residue (2-methylpropanoyl)transferase] S-(3-methylbutanoyl)dihydrolipoyllysine. 4-Methyl-2-oxopentanoate + Thiamin diphosphate <=> 3-Methyl-1-hydroxybutyl-ThPP + CO2 (R07601, EC 1.2.4.4). Catalysed by 2-oxoisovalerate dehydrogenase E1 component subunit alpha: EYB26_002634; 2-oxoisovalerate dehydrogenase E1 component subunit beta: EYB26_001646. Then: 3-Methyl-1-hydroxybutyl-ThPP + Enzyme N6-(lipoyl)lysine <=> [Dihydrolipoyllysine-residue (2-methylpropanoyl)transferase] S-(3-methylbutanoyl)dihydrolipoyllysine + Thiamin diphosphate (R07602, EC 1.2.4.4). Catalysed by 2-oxoisovalerate dehydrogenase E1 component subunit alpha: EYB26_002634; 2-oxoisovalerate dehydrogenase E1 component subunit beta: EYB26_001646.
Step 3: [Dihydrolipoyllysine-residue (2-methylpropanoyl)transferase] S-(3-methylbutanoyl)dihydrolipoyllysine => 3-Methylbutanoyl-CoA + Enzyme N6-(dihydrolipoyl)lysine. 3-Methylbutanoyl-CoA + Enzyme N6-(dihydrolipoyl)lysine <=> CoA + [Dihydrolipoyllysine-residue (2-methylpropanoyl)transferase] S-(3-methylbutanoyl)dihydrolipoyllysine (R04097, EC 2.3.1.168). Catalysed by 2-oxoisovalerate dehydrogenase E2 component (dihydrolipoyl transacylase): EYB26_005421.
Step 4: Enzyme N6-(dihydrolipoyl)lysine => Enzyme N6-(lipoyl)lysine. Enzyme N6-(dihydrolipoyl)lysine + NAD+ <=> Enzyme N6-(lipoyl)lysine + NADH + H+ (R07618, EC 1.8.1.4). Catalysed by dihydrolipoyl dehydrogenase: EYB26_004808.
Step 5: From the product of step 3: 3-Methylbutanoyl-CoA => 3-Methylcrotonyl-CoA. 3-Methylbutanoyl-CoA + FAD <=> 3-Methylcrotonyl-CoA + FADH2 (R04095, EC 1.3.8.4, 1.3.8.7). Catalysed by acyl-CoA dehydrogenase: EYB26_004491, EYB26_005889; isovaleryl-CoA dehydrogenase: EYB26_003917.
Step 6: 3-Methylcrotonyl-CoA => 3-Methylglutaconyl-CoA. ATP + 3-Methylcrotonyl-CoA + HCO3- <=> ADP + Orthophosphate + 3-Methylglutaconyl-CoA (R04138, EC 6.4.1.4). Catalysed by 3-methylcrotonyl-CoA carboxylase alpha subunit: EYB26_003923; 3-methylcrotonyl-CoA carboxylase beta subunit: EYB26_003916.
Step 7: 3-Methylglutaconyl-CoA <=> (S)-3-Hydroxy-3-methylglutaryl-CoA. (S)-3-Hydroxy-3-methylglutaryl-CoA <=> 3-Methylglutaconyl-CoA + H2O (R02085, EC 4.2.1.18). Catalysed by methylglutaconyl-CoA hydratase: EYB26_000387.
Step 8: (S)-3-Hydroxy-3-methylglutaryl-CoA => Acetoacetate. (S)-3-Hydroxy-3-methylglutaryl-CoA <=> Acetyl-CoA + Acetoacetate (R01360, EC 4.1.3.4). Catalysed by hydroxymethylglutaryl-CoA lyase: EYB26_007296, EYB26_009054.

Further reactions:
* 3-Methyl-2-oxobutanoic acid + Thiamin diphosphate => 2-Methyl-1-hydroxypropyl-ThPP. 3-Methyl-2-oxobutanoic acid + Thiamin diphosphate <=> 2-Methyl-1-hydroxypropyl-ThPP + CO2 (R07599, EC 1.2.4.4). Catalysed by 2-oxoisovalerate dehydrogenase E1 component subunit alpha: EYB26_002634; 2-oxoisovalerate dehydrogenase E1 component subunit beta: EYB26_001646.
* 2-Methyl-1-hydroxypropyl-ThPP + Enzyme N6-(lipoyl)lysine <=> [Dihydrolipoyllysine-residue (2-methylpropanoyl)transferase] S-(2-methylpropanoyl)dihydrolipoyllysine + Thiamin diphosphate (R07600, EC 1.2.4.4). Catalysed by 2-oxoisovalerate dehydrogenase E1 component subunit alpha: EYB26_002634; 2-oxoisovalerate dehydrogenase E1 component subunit beta: EYB26_001646.
* (S)-3-Methyl-2-oxopentanoic acid + Thiamin diphosphate => 2-Methyl-1-hydroxybutyl-ThPP. (S)-3-Methyl-2-oxopentanoic acid + Thiamin diphosphate <=> 2-Methyl-1-hydroxybutyl-ThPP + CO2 (R07603, EC 1.2.4.4). Catalysed by 2-oxoisovalerate dehydrogenase E1 component subunit alpha: EYB26_002634; 2-oxoisovalerate dehydrogenase E1 component subunit beta: EYB26_001646.
* Enzyme N6-(lipoyl)lysine + 2-Methyl-1-hydroxybutyl-ThPP => [Dihydrolipoyllysine-residue (2-methylpropanoyl)transferase] S-(2-methylbutanoyl)dihydrolipoyllysine + Thiamin diphosphate. 2-Methyl-1-hydroxybutyl-ThPP + Enzyme N6-(lipoyl)lysine <=> [Dihydrolipoyllysine-residue (2-methylpropanoyl)transferase] S-(2-methylbutanoyl)dihydrolipoyllysine + Thiamin diphosphate (R07604, EC 1.2.4.4). Catalysed by 2-oxoisovalerate dehydrogenase E1 component subunit alpha: EYB26_002634; 2-oxoisovalerate dehydrogenase E1 component subunit beta: EYB26_001646.
* [Dihydrolipoyllysine-residue (2-methylpropanoyl)transferase] S-(2-methylbutanoyl)dihydrolipoyllysine => (S)-2-Methylbutanoyl-CoA + Enzyme N6-(dihydrolipoyl)lysine. (S)-2-Methylbutanoyl-CoA + Enzyme N6-(dihydrolipoyl)lysine <=> CoA + [Dihydrolipoyllysine-residue (2-methylpropanoyl)transferase] S-(2-methylbutanoyl)dihydrolipoyllysine (R03174, EC 2.3.1.168). Catalysed by 2-oxoisovalerate dehydrogenase E2 component (dihydrolipoyl transacylase): EYB26_005421.
* (S)-2-Methylbutanoyl-CoA => 2-Methylbut-2-enoyl-CoA. (S)-2-Methylbutanoyl-CoA + Acceptor <=> 2-Methylbut-2-enoyl-CoA + Reduced acceptor (R03172, EC 1.3.8.5, 1.3.8.7). Catalysed by acyl-CoA dehydrogenase: EYB26_004491, EYB26_005889; short-chain 2-methylacyl-CoA dehydrogenase: EYB26_006052.
* 2-Methylbut-2-enoyl-CoA => (2S,3S)-3-Hydroxy-2-methylbutanoyl-CoA. (2S,3S)-3-Hydroxy-2-methylbutanoyl-CoA <=> 2-Methylbut-2-enoyl-CoA + H2O (R04204, EC 4.2.1.17). Catalysed by enoyl-CoA hydratase: EYB26_003503.
* 2-Methylacetoacetyl-CoA => Propanoyl-CoA + Acetyl-CoA. Propanoyl-CoA + Acetyl-CoA <=> CoA + 2-Methylacetoacetyl-CoA (R00927, EC 2.3.1.16). Catalysed by acetyl-CoA acyltransferase 1: EYB26_005337, EYB26_005535, EYB26_008210.
* Acetyl-CoA <=> Acetoacetyl-CoA. 2 Acetyl-CoA <=> CoA + Acetoacetyl-CoA (R00238, EC 2.3.1.16, 2.3.1.9). Catalysed by acetyl-CoA C-acetyltransferase: EYB26_007653, EYB26_000059; acetyl-CoA acyltransferase 1: EYB26_005337, EYB26_005535, EYB26_008210.
* Acetyl-CoA + Acetoacetyl-CoA => (S)-3-Hydroxy-3-methylglutaryl-CoA. (S)-3-Hydroxy-3-methylglutaryl-CoA + CoA <=> Acetyl-CoA + H2O + Acetoacetyl-CoA (R01978, EC 2.3.3.10). Catalysed by hydroxymethylglutaryl-CoA synthase: EYB26_000174.
* [Dihydrolipoyllysine-residue (2-methylpropanoyl)transferase] S-(2-methylpropanoyl)dihydrolipoyllysine => 2-Methylpropanoyl-CoA + Enzyme N6-(dihydrolipoyl)lysine. 2-Methylpropanoyl-CoA + Enzyme N6-(dihydrolipoyl)lysine <=> CoA + [Dihydrolipoyllysine-residue (2-methylpropanoyl)transferase] S-(2-methylpropanoyl)dihydrolipoyllysine (R02662, EC 2.3.1.168). Catalysed by 2-oxoisovalerate dehydrogenase E2 component (dihydrolipoyl transacylase): EYB26_005421.
* 2-Methylpropanoyl-CoA => 2-Methylprop-2-enoyl-CoA. 2-Methylpropanoyl-CoA + Acceptor <=> 2-Methylprop-2-enoyl-CoA + Reduced acceptor (R02661, EC 1.3.8.5, 1.3.8.7). Catalysed by acyl-CoA dehydrogenase: EYB26_004491, EYB26_005889; short-chain 2-methylacyl-CoA dehydrogenase: EYB26_006052.
* 2-Methylprop-2-enoyl-CoA => (S)-3-Hydroxyisobutyryl-CoA. 2-Methylprop-2-enoyl-CoA + H2O <=> (S)-3-Hydroxyisobutyryl-CoA (R04224, EC 4.2.1.17). Catalysed by enoyl-CoA hydratase: EYB26_003503.
* (S)-3-Hydroxyisobutyryl-CoA => (S)-3-Hydroxyisobutyrate. (S)-3-Hydroxyisobutyryl-CoA + H2O <=> CoA + (S)-3-Hydroxyisobutyrate (R05064, EC 3.1.2.4). Catalysed by 3-hydroxyisobutyryl-CoA hydrolase: EYB26_001845.
* (S)-3-Hydroxyisobutyrate <=> (S)-Methylmalonate semialdehyde. (S)-3-Hydroxyisobutyrate + NAD+ <=> (S)-Methylmalonate semialdehyde + NADH + H+ (R05066, EC 1.1.1.31). Catalysed by 3-hydroxyisobutyrate dehydrogenase: EYB26_001105, EYB26_004947; 3-hydroxyisobutyrate/3-hydroxypropionate dehydrogenase: EYB26_001108, EYB26_006775, EYB26_008423, EYB26_006771.
* (S)-Methylmalonate semialdehyde => Methylmalonate. (S)-Methylmalonate semialdehyde + NAD+ + H2O <=> Methylmalonate + NADH + H+ (R03869, EC 1.2.1.3). Catalysed by aldehyde dehydrogenase (NAD+): EYB26_002486, EYB26_006096, EYB26_006542, EYB26_008367, EYB26_008793, EYB26_009846.
* 3-Methylcrotonyl-CoA <=> 3-Hydroxyisovaleryl-CoA. 3-Hydroxyisovaleryl-CoA <=> 3-Methylcrotonyl-CoA + H2O (R04137, EC 4.2.1.17). Catalysed by enoyl-CoA hydratase: EYB26_003503.
* Acetoacetate <=> Acetoacetyl-CoA. Succinyl-CoA + Acetoacetate <=> Succinate + Acetoacetyl-CoA (R00410, EC 2.8.3.5). Catalysed by 3-oxoacid CoA-transferase: EYB26_004074, EYB26_008209, EYB26_009976.
* Acetoacetate => Acetoacetyl-CoA. ATP + Acetoacetate + CoA <=> AMP + Diphosphate + Acetoacetyl-CoA (R01357, EC 6.2.1.16). Catalysed by acetoacetyl-CoA synthetase: EYB26_001729, EYB26_005968, EYB26_006826.
* L-Valine <=> 3-Methyl-2-oxobutanoic acid. L-Valine + 2-Oxoglutarate <=> 3-Methyl-2-oxobutanoic acid + L-Glutamate (R01214, EC 2.6.1.42). Catalysed by branched-chain amino acid aminotransferase: EYB26_001202, EYB26_004070, EYB26_005028, EYB26_009381.
* 2-Methyl-3-oxopropanoate => Propanoyl-CoA. 2-Methyl-3-oxopropanoate + CoA + NAD+ <=> Propanoyl-CoA + CO2 + NADH + H+ (R00922, EC 1.2.1.27). Catalysed by malonate-semialdehyde dehydrogenase (acetylating) / methylmalonate-semialdehyde dehydrogenase: EYB26_005196.
* L-Isoleucine <=> (S)-3-Methyl-2-oxopentanoic acid. L-Isoleucine + 2-Oxoglutarate <=> (S)-3-Methyl-2-oxopentanoic acid + L-Glutamate (R02199, EC 2.6.1.42). Catalysed by branched-chain amino acid aminotransferase: EYB26_001202, EYB26_004070, EYB26_005028, EYB26_009381.
* L-3-Aminoisobutanoate <=> (S)-Methylmalonate semialdehyde. L-3-Aminoisobutanoate + 2-Oxoglutarate <=> (S)-Methylmalonate semialdehyde + L-Glutamate (R04188, EC 2.6.1.22). Catalysed by 4-aminobutyrate aminotransferase / (S)-3-amino-2-methylpropionate transaminase: EYB26_004510.

Name of this pathway: Valine, leucine and isoleucine degradation - Talaromyces marneffei
KEGG pathway tmf00280
Class: Metabolism > Amino acid metabolism

Modules complete in this genome:
* Leucine degradation, leucine => acetoacetate + acetyl-CoA (M00036)
